RNA polymerase in Ktedonosporobacter rubrisoli SCAWS-G2

Genome GCF_004208415.1 (Chloroflexota); 7 of 16 orthologous groups present.

- RpoA, DNA-directed RNA polymerase, alpha subunit/40 kD subunit (COG0202): EPA93_RS30695 (WP_129891180.1, 326 aa)
- RpoB, DNA-directed RNA polymerase, beta subunit/140 kD subunit (COG0085): EPA93_RS30515 (WP_242527172.1, 1066 aa), EPA93_RS38810 (WP_129892669.1, 1165 aa), EPA93_RS49985 (WP_242527171.1, 95 aa)
- RpoC, DNA-directed RNA polymerase, beta' subunit/160 kD subunit (COG0086): EPA93_RS30520 (WP_129891148.1, 1447 aa)
- RpoD, DNA-directed RNA polymerase, sigma subunit (sigma70/sigma32) (COG0568): EPA93_RS13760 (WP_165423084.1, 367 aa), EPA93_RS20305 (WP_129889267.1, 377 aa), EPA93_RS34100 (WP_129891795.1, 1346 aa), EPA93_RS36360 (WP_129892216.1, 409 aa), EPA93_RS40350 (WP_242527233.1, 391 aa), EPA93_RS41995 (WP_242527242.1, 307 aa), EPA93_RS44065 (WP_129893646.1, 336 aa), EPA93_RS47085 (WP_129894196.1, 320 aa)
- RpoE, DNA-directed RNA polymerase specialized sigma subunit, sigma24 family (COG1595): EPA93_RS01510 (WP_129885336.1, 181 aa), EPA93_RS02520 (WP_129885522.1, 210 aa), EPA93_RS02800 (WP_129885576.1, 419 aa), EPA93_RS03140 (WP_165422840.1, 123 aa), EPA93_RS03345 (WP_129885679.1, 176 aa), EPA93_RS03755 (WP_129885755.1, 358 aa), EPA93_RS04790 (WP_129885951.1, 193 aa), EPA93_RS05030 (WP_129885998.1, 355 aa), EPA93_RS05350 (WP_129886056.1, 285 aa), EPA93_RS05880 (WP_129886155.1, 296 aa), EPA93_RS06175 (WP_242527332.1, 176 aa), EPA93_RS06415 (WP_207229462.1, 76 aa), EPA93_RS06500 (WP_129886269.1, 416 aa), EPA93_RS07970 (WP_242527490.1, 297 aa), EPA93_RS08065 (WP_129886559.1, 364 aa), EPA93_RS08220 (WP_242527353.1, 237 aa), EPA93_RS08345 (WP_129886609.1, 314 aa), EPA93_RS08465 (WP_129886633.1, 293 aa), EPA93_RS09115 (WP_129886754.1, 176 aa), EPA93_RS09395 (WP_129886809.1, 392 aa), EPA93_RS09585 (WP_129886850.1, 245 aa), EPA93_RS09770 (WP_165422993.1, 195 aa), EPA93_RS10390 (WP_129887135.1, 571 aa), EPA93_RS10575 (WP_129887207.1, 713 aa), EPA93_RS11270 (WP_129887435.1, 480 aa), EPA93_RS11315 (WP_129887450.1, 338 aa), EPA93_RS11845 (WP_129887646.1, 414 aa), EPA93_RS12085 (WP_242527390.1, 292 aa), EPA93_RS12325 (WP_129887813.1, 289 aa), EPA93_RS12810 (WP_129887901.1, 291 aa), EPA93_RS13920 (WP_129888105.1, 295 aa), EPA93_RS14100 (WP_129888138.1, 440 aa), EPA93_RS14320 (WP_242527404.1, 355 aa), EPA93_RS15180 (WP_129888325.1, 66 aa), EPA93_RS16050 (WP_129888479.1, 196 aa), EPA93_RS17255 (WP_129888702.1, 182 aa), EPA93_RS17755 (WP_129888790.1, 297 aa), EPA93_RS18705 (WP_129888968.1, 180 aa), EPA93_RS19165 (WP_129889053.1, 172 aa), EPA93_RS19805 (WP_129889172.1, 206 aa), EPA93_RS19865 (WP_242527451.1, 301 aa), EPA93_RS20630 (WP_165423281.1, 196 aa), EPA93_RS21890 (WP_129889552.1, 297 aa), EPA93_RS23105 (WP_129889765.1, 207 aa), EPA93_RS23175 (WP_165423343.1, 200 aa), EPA93_RS23910 (WP_129889914.1, 192 aa), EPA93_RS24505 (WP_129890025.1, 291 aa), EPA93_RS24590 (WP_165423368.1, 295 aa), EPA93_RS25235 (WP_129890160.1, 394 aa), EPA93_RS25585 (WP_242527519.1, 242 aa), EPA93_RS26015 (WP_165423393.1, 433 aa), EPA93_RS26030 (WP_129890308.1, 830 aa), EPA93_RS26480 (WP_129890396.1, 219 aa), EPA93_RS27260 (WP_129890530.1, 210 aa), EPA93_RS27970 (WP_129890673.1, 182 aa), EPA93_RS28035 (WP_129890686.1, 226 aa), EPA93_RS28185 (WP_129890712.1, 182 aa), EPA93_RS28420 (WP_277988987.1, 172 aa), EPA93_RS28450 (WP_242527524.1, 200 aa), EPA93_RS28510 (WP_165423453.1, 235 aa), EPA93_RS29135 (WP_129890892.1, 193 aa), EPA93_RS29300 (WP_277988988.1, 221 aa), EPA93_RS29410 (WP_129890942.1, 188 aa), EPA93_RS29540 (WP_129890966.1, 186 aa), EPA93_RS29555 (WP_129890969.1, 211 aa), EPA93_RS31540 (WP_129891334.1, 196 aa), EPA93_RS32030 (WP_165423528.1, 194 aa), EPA93_RS32820 (WP_129891565.1, 182 aa), EPA93_RS33205 (WP_129891633.1, 399 aa), EPA93_RS33565 (WP_129891703.1, 246 aa), EPA93_RS34535 (WP_129891874.1, 549 aa), EPA93_RS34830 (WP_129891930.1, 689 aa), EPA93_RS36000 (WP_129892149.1, 285 aa), EPA93_RS36250 (WP_129892196.1, 220 aa), EPA93_RS36465 (WP_129892237.1, 295 aa), EPA93_RS36815 (WP_129892305.1, 196 aa), EPA93_RS36910 (WP_129892323.1, 224 aa), EPA93_RS37525 (WP_165423661.1, 236 aa), EPA93_RS37620 (WP_207229302.1, 257 aa), EPA93_RS37740 (WP_129892472.1, 246 aa), EPA93_RS37835 (WP_129892490.1, 214 aa), EPA93_RS37910 (WP_129892503.1, 88 aa), EPA93_RS38335 (WP_129892579.1, 223 aa), EPA93_RS38455 (WP_129892600.1, 182 aa), EPA93_RS38620 (WP_242527226.1, 208 aa), EPA93_RS40500 (WP_129892987.1, 178 aa), EPA93_RS40540 (WP_129892994.1, 279 aa), EPA93_RS41210 (WP_165423736.1, 214 aa), EPA93_RS41805 (WP_129893239.1, 218 aa), EPA93_RS41965 (WP_129893269.1, 223 aa), EPA93_RS42520 (WP_129893371.1, 291 aa), EPA93_RS42675 (WP_129893398.1, 231 aa), EPA93_RS44810 (WP_129893783.1, 187 aa), EPA93_RS45160 (WP_129893845.1, 204 aa), EPA93_RS46580 (WP_129894105.1, 208 aa)
- RpoN, DNA-directed RNA polymerase specialized sigma subunit, sigma54 homolog (COG1508): EPA93_RS41715 (WP_129893223.1, 486 aa)
- FliA, DNA-directed RNA polymerase specialized sigma subunit (COG1191): EPA93_RS37960 (WP_129892510.1, 295 aa)
Not found in this genome: RpoE (COG3343), RpoEps (COG5503), RpoF (COG1460), RpoZ (COG1758), RPB5 (COG2012), RPB7 (COG1095), RPB9 (COG1594), RPB11 (COG1761), RPC10 (COG1996)
